Organism: Allostigmatella erecta. Proteins placed by automatic annotation (unreviewed entries).

Other members. Genes: SAMN05443639_109115 (A0A1I0K688)

Pathway: hopanoid biosynthesis (secondary metabolite biosynthesis) in Allostigmatella erecta.
